Organism: Lactuca sativa
Source: MapMan bin assignment (PLAZA 5.0)

Genes assigned to this bin (5):
Lsat_1_v5_gn_3_17641, Lsat_1_v5_gn_3_4681, Lsat_1_v5_gn_9_10441, Lsat_1_v5_gn_9_45881, Lsat_1_v5_gn_9_8740

MapMan bin: Cell cycle organisation > DNA replication > preinitiation > helicase auxiliary factor (CDT1)
Identifier: 13.2.1.3
Parent bin: Cell cycle organisation > DNA replication > preinitiation
